A KEGG organism pathway
Organism: Thalassiosira pseudonana (Eukaryotes > Protists > Stramenopiles > Diatoms)
Genes are placed on KEGG's reference pathway by orthology. The organism may not use every step.

Reaction sequence 1:
1. UDP-glucose <=> UDP-alpha-D-galactose (R00291, EC 5.1.3.2). Catalysed by UDP-glucose 4-epimerase: GALE2 (THAPSDRAFT_40675), GALE1 (THAPS_35532).
2. UDP-alpha-D-galactose <=> UDP-alpha-D-galactofuranose (R00505, EC 5.4.99.9). Catalysed by UDP-galactopyranose mutase: THAPSDRAFT_780.

Reaction sequence 2 (genes listed for only part of it):
1. D-Galactose <=> alpha-D-Galactose (R10619, EC 5.1.3.3). Catalysed by aldose 1-epimerase: THAPSDRAFT_15858.
2. alpha-D-Galactose => alpha-D-Galactose 1-phosphate. ATP + alpha-D-Galactose <=> ADP + alpha-D-Galactose 1-phosphate (R01092, EC 2.7.1.6). Catalysed by galactokinase: THAPSDRAFT_260829.
3. alpha-D-Galactose 1-phosphate + UDP-glucose <=> UDP-alpha-D-galactose + D-Glucose 1-phosphate. Reaction R00955. No gene is listed for this step.
4. UDP-alpha-D-galactose <=> UDP-glucose. Reaction R00291 (GALE2, GALE1), as in step 1 of reaction sequence 1.

Further reactions:
D-Tagatose 6-phosphate <=> D-Tagatose 1,6-bisphosphate. D-Tagatose 6-phosphate + ATP <=> D-Tagatose 1,6-bisphosphate + ADP (R03236, EC 2.7.1.11). Catalysed by 6-phosphofructokinase 1: PFK1 (THAPSDRAFT_31232).
D-Tagatose 6-phosphate <=> D-Tagatose 1,6-bisphosphate. CTP + D-Tagatose 6-phosphate <=> CDP + D-Tagatose 1,6-bisphosphate (R03237, EC 2.7.1.11). Catalysed by 6-phosphofructokinase 1: PFK1.
D-Tagatose 6-phosphate <=> D-Tagatose 1,6-bisphosphate. UTP + D-Tagatose 6-phosphate <=> UDP + D-Tagatose 1,6-bisphosphate (R03238, EC 2.7.1.11). Catalysed by 6-phosphofructokinase 1: PFK1.
D-Tagatose 6-phosphate <=> D-Tagatose 1,6-bisphosphate. ITP + D-Tagatose 6-phosphate <=> IDP + D-Tagatose 1,6-bisphosphate (R03239, EC 2.7.1.11). Catalysed by 6-phosphofructokinase 1: PFK1.
alpha-D-Galactose 1-phosphate <=> UDP-alpha-D-galactose. UTP + alpha-D-Galactose 1-phosphate <=> Diphosphate + UDP-alpha-D-galactose (R00502, EC 2.7.7.64). Catalysed by UDP-sugar pyrophosphorylase: THAPSDRAFT_13482, THAPSDRAFT_42326.
alpha-D-Glucose <=> alpha-D-Glucose 6-phosphate. ATP + alpha-D-Glucose <=> ADP + alpha-D-Glucose 6-phosphate (R01786, EC 2.7.1.2). Catalysed by glucokinase: GLK1 (THAPSDRAFT_261320).
Sucrose + alpha-D-Galactosyl-(1->3)-1D-myo-inositol => Raffinose. alpha-D-Galactosyl-(1->3)-1D-myo-inositol + Sucrose <=> myo-Inositol + Raffinose (R02411, EC 2.4.1.82). Catalysed by raffinose synthase: THAPSDRAFT_31661.
D-Glucose 1-phosphate <=> UDP-glucose. UTP + D-Glucose 1-phosphate <=> Diphosphate + UDP-glucose (R00289, EC 2.7.7.64, 2.7.7.9). Catalysed by UTP--glucose-1-phosphate uridylyltransferase: THAPSDRAFT_262059; UDP-sugar pyrophosphorylase: THAPSDRAFT_13482, THAPSDRAFT_42326.
D-Glucose 1-phosphate <=> alpha-D-Glucose 6-phosphate (R00959, EC 5.4.2.2). Catalysed by phosphoglucomutase: PGM2 (THAPSDRAFT_268621), THAPSDRAFT_270348, THAPS_263111.

The pathway described above: Galactose metabolism - Thalassiosira pseudonana
KEGG pathway tps00052
Class: Metabolism > Carbohydrate metabolism

Modules complete in this genome:
UDP-Galf biosynthesis, UDP-Glc => UDP-Galf (M01004)
